One subsystem of EMBL GEMs Thermodesulforhabdus norvegica DSM 9990, a genome-scale metabolic model of Thermodesulforhabdus norvegica DSM 9990: 5 reactions and 7 genes.
The model file names no subsystems; reactions are grouped by the subsystem or pathway that their identifiers have in BiGG, VMH, KEGG or MetaCyc, so a group may be only a fragment of its pathway.

1. Acetyl-CoA synthetase, EC 6.2.1.1
   Acetate + ATP + CoA => Acetyl-CoA + AMP + Diphosphate  (cytosol)
   Genes: WP_093395346.1 or WP_093396377.1

2. Lactate racemase, EC 5.1.2.1
   L-Lactate <=> D-Lactate  (cytosol)
   Genes: WP_093392437.1

3. Oxaloacetate decarboxylase, EC 4.1.1.3
   H+ + Oxaloacetate => CO2 + Pyruvate  (cytosol)
   Genes: WP_093395046.1

4. Alcohol dehydrogenase  reverse rxn  acetaldehyde   ethanol, EC 1.1.1.71
   Acetaldehyde + H+ + NADH => Ethanol + NAD+  (cytosol)
   Genes: WP_093394291.1

5. Alcohol dehydrogenase (ethanol), EC 1.1.1.71
   Ethanol + NAD+ <=> Acetaldehyde + H+ + NADH  (cytosol)
   Genes: WP_093394291.1 or WP_093396475.1 or WP_093396479.1

Subsystem: Pyruvate metabolism